Organism: Plasmodium falciparum

Inferred computationally, by protein orthology, from the curated human pathway; names of forms and residue numbers follow that pathway's proteins.

Steps in order:

(1) NFE2L2 is ubiquitinated by BTRC:SKP1:CUL1:RBX1
Reaction: BTRC:SKP1:CUL1:RBX1:p-S344, S347 NFE2L2 + 3 Ubiquitin => BTRC:SKP1:CUL1:RBX1:ub,p-S335, S338 NFE2L2
Compartment: nucleoplasm
Catalyst: BTRC:SKP1:CUL1:RBX1:p-S344, S347 NFE2L2, ubiquitin protein ligase activity (active unit: RBX1 (PF3D7_0319100)) (EC 2.3.2.-)
Where:
  BTRC:SKP1:CUL1:RBX1:p-S344, S347 NFE2L2 = complex of BTRC:SKP1:RBX1:CUL1, Ghost homologue of p-S344, 347 NFE2L2
  BTRC:SKP1:RBX1:CUL1 = complex of CUL1 (PF3D7_0629800), SKP1 (PF3D7_1367000), BTRC (PF3D7_0510800), RBX1 (PF3D7_0319100)
  Ubiquitin = any of Homologues of RPS27A(1-76), Homologues of UBB(77-152), Homologues of UBB(153-228), Homologues of UBC(1-76), Homologues of UBC(77-152), Homologues of UBC(153-228), Homologues of UBC(229-304), Homologues of UBC(305-380), Homologues of UBC(381-456), Homologues of UBC(457-532), Homologues of UBC(533-608), Homologues of UBC(609-684)
  Homologues of RPS27A(1-76) = any of RPS27A(1-76) (PF3D7_1211800), RPS27A(1-76) homologue Q8ID50
  Homologues of UBB(77-152) = any of UBB(77-152) (PF3D7_1211800), UBB(77-152) homologue Q8ID50
  Homologues of UBB(153-228) = any of UBB(153-228) (PF3D7_1211800), UBB(153-228) homologue Q8ID50
  Homologues of UBC(1-76) = any of RPS27A(1-76) (PF3D7_1211800), RPS27A(1-76) homologue Q8ID50, UBC(1-76) (PF3D7_1313000)
  Homologues of UBC(77-152) = any of UBB(77-152) (PF3D7_1211800), UBB(77-152) homologue Q8ID50, UBC(77-152) (PF3D7_1313000)
  Homologues of UBC(153-228) = any of UBB(153-228) (PF3D7_1211800), UBB(153-228) homologue Q8ID50, UBC(153-228) (PF3D7_1313000)
  Homologues of UBC(229-304) = any of UBC(229-304) (PF3D7_1211800), UBC(229-304) homologue Q8ID50, UBC(229-304) (PF3D7_1313000)
  Homologues of UBC(305-380) = any of UBC(305-380) (PF3D7_1211800), UBC(305-380) homologue Q8ID50, UBC(305-380) (PF3D7_1313000)
  Homologues of UBC(381-456) = any of UBC(381-456) (PF3D7_1211800), UBC(381-456) homologue Q8ID50, UBC(381-456) (PF3D7_1313000)
  Homologues of UBC(457-532) = any of UBC(457-532) (PF3D7_1211800), UBC(457-532) homologue Q8ID50, UBC(457-532) (PF3D7_1313000)
  Homologues of UBC(533-608) = any of UBC(533-608) (PF3D7_1211800), UBC(533-608) homologue Q8ID50, UBC(533-608) (PF3D7_1313000)
  Homologues of UBC(609-684) = any of UBC(609-684) (PF3D7_1211800), UBC(609-684) homologue Q8ID50, UBC(609-684) (PF3D7_1313000)
  BTRC:SKP1:CUL1:RBX1:ub,p-S335, S338 NFE2L2 = complex of Ghost homologue of ub,p-S335, 338 NFE2L2, BTRC:SKP1:RBX1:CUL1
Evidence (PubMed): 22142471, 21245377, 29717933, 22751928, 16551619, 32284348
Followed by: step 2

(2) Ub,pS335,S338,T NFE2L2 is degraded
Reaction: BTRC:SKP1:CUL1:RBX1:ub,p-S335, S338 NFE2L2 => Ubiquitin + BTRC:SKP1:RBX1:CUL1
Compartment: nucleoplasm
Catalyst: 26S proteasome, endopeptidase activity
Where:
  26S proteasome = complex of 19S regulatory particle, 20S core particle
  19S regulatory particle = complex of 19S RP lid, 19S RP base
  19S RP lid = complex of 19S RP lid particle 2, PSMD8 (PF3D7_0312300)
  19S RP lid particle 2 = complex of 19S RP Lid Module 1, 19S RP lid particle 3
  19S RP Lid Module 1 = complex of PSMD7:PSMD12:PSMD13:PSMD14, PSMD11 (PF3D7_1402300)
  PSMD7:PSMD12:PSMD13:PSMD14 = complex of PSMD14 (PF3D7_1368100), PSMD12 (PF3D7_1017900), PSMD7 (PF3D7_0912900), PSMD13 (PF3D7_1030500)
  19S RP lid particle 3 = complex of Ghost homologue of SEM1, Ghost homologue of PSMD3, PSMD6 (PF3D7_1129200)
  19S RP base = complex of ADRM1 (PF3D7_1414000), PSMC2:PSMC1:PSMD2, PSMC4:PSMC5, PSMC3:PSMC6, PSMD1 (PF3D7_1466300)
  PSMC2:PSMC1:PSMD2 = complex of PSMD2 (PF3D7_0205900), PSMC2:PSMC1
  PSMC2:PSMC1 = complex of PSMC1 (PF3D7_1008400), PSMC2 (PF3D7_1311500)
  PSMC4:PSMC5 = complex of PSMC5 (PF3D7_1248900), PSMC4 (PF3D7_0413600)
  PSMC3:PSMC6 = complex of PSMC6 (PF3D7_1306400), PSMC3 (PF3D7_1130400)
  20S core particle = complex of 2 20S CP outer ring, 2 20S CP inner ring
  20S CP outer ring = complex of Q8IDG3, O77396, Q8IDG2, Q8IAR3, Q8IK90, Q8IBI3, C6KST3
  20S CP inner ring = complex of Ghost homologue of PSMB1, Q8I6T3(44-277), Q7K6A9, Q8I261, Q8IJT1(60-263), Q8IKC9, Q8I0U7(35-239)
Evidence (PubMed): 21245377, 29717933, 22751928, 32284348

Genes (36): C6KST3, O77396, PF3D7_0205900, PF3D7_0312300, PF3D7_0319100, PF3D7_0413600, PF3D7_0510800, PF3D7_0629800, PF3D7_0912900, PF3D7_1008400, PF3D7_1017900, PF3D7_1030500, PF3D7_1129200, PF3D7_1130400, PF3D7_1211800, PF3D7_1248900, PF3D7_1306400, PF3D7_1311500, PF3D7_1313000, PF3D7_1367000, PF3D7_1368100, PF3D7_1402300, PF3D7_1414000, PF3D7_1466300, Q7K6A9, Q8I0U7, Q8I261, Q8I6T3, Q8IAR3, Q8IBI3, Q8ID50, Q8IDG2, Q8IDG3, Q8IJT1, Q8IK90, Q8IKC9

Name of the pathway: GSK3B and BTRC:CUL1-mediated-degradation of NFE2L2
Reactome R-PFA-9762114

Parent pathway: Nuclear events mediated by NFE2L2

Evidence (PubMed): 22142471, 21245377, 29717933, 31945188, 25937177, 22751928, 16551619, 32284348